EMBL GEMs Inquilinus limosus: Vitamins and Cofactor Biosynthesis
Organism: Inquilinus limosus
7 reactions and 5 genes.
The model file names no subsystems; reactions are grouped by the subsystem or pathway that their identifiers have in BiGG, VMH, KEGG or MetaCyc, so a group may be only a fragment of its pathway.

1. Acyl Carrier Protein Synthase, EC 3.6.1.-
   Coenzyme A + H2O => 2 H+ + Pantetheine 4'-phosphate + Adenosine 3',5'-bisphosphate  (cytosol)
   Genes: WP_088152536.1

2. Oxygen Independent coproporphyrinogen-III oxidase
   2 S-Adenosyl-L-methionine + Coproporphyrinogen III + 2 Nicotinamide adenine dinucleotide phosphate - reduced + 2 Ferredoxin (oxidized form 4:2) => 2 CO2 + 2 5'-Deoxyadenosine + 2 H+ + 2 L-Methionine + 2 Nicotinamide adenine dinucleotide phosphate + Protoporphyrinogen IX + 2 Ferredoxin (reduced form 4:2)  (cytosol)
   Genes: WP_088156961.1

3. Hydroxymethylpyrimidine kinase (CTP)
   4-Amino-5-hydroxymethyl-2-methylpyrimidine + CTP => 4-Amino-2-methyl-5-phosphomethylpyrimidine + CDP + H+  (cytosol)
   Genes: WP_088150605.1

4. Hydroxymethylpyrimidine kinase (UTP)
   4-Amino-5-hydroxymethyl-2-methylpyrimidine + UTP => 4-Amino-2-methyl-5-phosphomethylpyrimidine + H+ + UDP  (cytosol)
   Genes: WP_088150605.1

5. Hydroxymethylpyrimidine kinase (GTP)
   4-Amino-5-hydroxymethyl-2-methylpyrimidine + GTP => 4-Amino-2-methyl-5-phosphomethylpyrimidine + GDP + H+  (cytosol)
   Genes: WP_088150605.1

6. 5,10-methylenetetrahydrofolate reductase (FADH2), EC 1.7.99.5
   Flavin adenine dinucleotide reduced + H+ + 5,10-Methylenetetrahydrofolate => 5-Methyltetrahydrofolate + Flavin adenine dinucleotide oxidized  (cytosol)
   Genes: WP_088149419.1

7. Phosphopantothenate-cysteine ligase, EC 6.3.2.5
   D-4'-Phosphopantothenate + CTP + L-Cysteine => N-((R)-4-Phosphopantothenoyl)-L-cysteine + CDP + H+ + Phosphate  (cytosol)
   Genes: WP_088149872.1